EMBL GEMs Sphingorhabdus flavimaris SMR4y: Butanoate metabolism
Organism: Sphingorhabdus flavimaris SMR4y
3 reactions and 2 genes.
The model file names no subsystems; reactions are grouped by the subsystem or pathway that their identifiers have in BiGG, VMH, KEGG or MetaCyc, so a group may be only a fragment of its pathway.

- NAD+ + R Acetoin => H+ + NADH + Diacetyl in the cytosol. Acetoin dehydrogenase (EC 1.1.1.303), encoded by WP_089133495.1.
- NADP+ + R Acetoin => H+ + NADPH + Diacetyl in the cytosol. Acetoin dehydrogenase, encoded by WP_089133495.1.
- CO2 + H2O <=> H+ + Bicarbonate in the cytosol. HCO3 equilibration reaction (EC 4.2.1.1), encoded by WP_089134660.1 (can also be spontaneous).